# Pyruvate metabolism - Caretta caretta (Loggerhead turtle)
KEGG pathway ccay00620
Organism: Caretta caretta (Loggerhead turtle) (Eukaryotes > Animals > Reptiles > Testudines)
The steps and any description are KEGG's general ones. This genome's genes are matched to them by orthology.
Class: Metabolism > Carbohydrate metabolism

[Pyruvate oxidation, pyruvate => acetyl-CoA (module M00307, complete in this genome)]
Step 1: Pyruvate + Thiamin diphosphate => 2-(alpha-Hydroxyethyl)thiamine diphosphate. Pyruvate + Thiamin diphosphate <=> 2-(alpha-Hydroxyethyl)thiamine diphosphate + CO2 (R00014, EC 1.2.4.1). Catalysed by pyruvate dehydrogenase E1 component subunit alpha: PDHA1 (125641919); pyruvate dehydrogenase E1 component subunit beta: PDHB (125640601).
Step 2: 2-(alpha-Hydroxyethyl)thiamine diphosphate + Enzyme N6-(lipoyl)lysine <=> [Dihydrolipoyllysine-residue acetyltransferase] S-acetyldihydrolipoyllysine + Thiamin diphosphate (R03270, EC 1.2.4.1). Catalysed by pyruvate dehydrogenase E1 component subunit alpha: PDHA1; pyruvate dehydrogenase E1 component subunit beta: PDHB.
Step 3: [Dihydrolipoyllysine-residue acetyltransferase] S-acetyldihydrolipoyllysine <=> Acetyl-CoA + Enzyme N6-(dihydrolipoyl)lysine. Acetyl-CoA + Enzyme N6-(dihydrolipoyl)lysine <=> CoA + [Dihydrolipoyllysine-residue acetyltransferase] S-acetyldihydrolipoyllysine (R02569, EC 2.3.1.12). Catalysed by pyruvate dehydrogenase E2 component (dihydrolipoyllysine-residue acetyltransferase): DLAT (125625433).
- Alternative to steps 1-3: Pyruvate => Acetyl-CoA. Pyruvate + CoA + NAD+ <=> Acetyl-CoA + CO2 + NADH + H+ (R00209, EC 1.2.1.104). Catalysed by pyruvate dehydrogenase E1 component subunit alpha: PDHA1; pyruvate dehydrogenase E1 component subunit beta: PDHB; dihydrolipoyl dehydrogenase: DLD (125630410); pyruvate dehydrogenase E2 component (dihydrolipoyllysine-residue acetyltransferase): DLAT.
Step 4: Enzyme N6-(dihydrolipoyl)lysine <=> Enzyme N6-(lipoyl)lysine. Enzyme N6-(dihydrolipoyl)lysine + NAD+ <=> Enzyme N6-(lipoyl)lysine + NADH + H+ (R07618, EC 1.8.1.4). Catalysed by dihydrolipoyl dehydrogenase: DLD.

[Further reactions]
- (S)-Malate <=> Pyruvate + CO2. (S)-Malate + NADP+ <=> Pyruvate + CO2 + NADPH + H+ (R00216, EC 1.1.1.40). Catalysed by malate dehydrogenase (oxaloacetate-decarboxylating)(NADP+): ME3 (125632876), ME1 (125634417).
- Oxaloacetate <=> (S)-Malate. (S)-Malate + NAD+ <=> Oxaloacetate + NADH + H+ (R00342, EC 1.1.1.37). Catalysed by malate dehydrogenase: MDH1 (125633422); malate dehydrogenase: MDH2 (125624094).
- Phosphoenolpyruvate => Pyruvate. ATP + Pyruvate <=> ADP + Phosphoenolpyruvate (R00200, EC 2.7.1.40). Catalysed by pyruvate kinase: PKM (125643284); pyruvate kinase isozymes R/L: PKLR (125625873).
- Acetyl phosphate => Acetate. Acetyl phosphate + H2O <=> Acetate + Orthophosphate (R00317, EC 3.6.1.7). Catalysed by acylphosphatase: ACYP2 (125633519), ACYP1 (125637598), 125639390.
- Acetyl-CoA => Acetate. Acetyl-CoA + H2O <=> CoA + Acetate (R00227, EC 3.1.2.1). Catalysed by acetyl-CoA hydrolase: ACOT12 (125636611).
- Acetate <=> Acetyl adenylate. ATP + Acetate <=> Diphosphate + Acetyl adenylate (R00316, EC 6.2.1.1). Catalysed by acetyl-CoA synthetase: ACSS2 (125622192), ACSS1 (125633244), 125639230.
- Acetyl adenylate <=> Acetyl-CoA. Acetyl adenylate + CoA <=> AMP + Acetyl-CoA (R00236, EC 6.2.1.1). Catalysed by acetyl-CoA synthetase: ACSS2, ACSS1, 125639230.
- Acetyl-CoA => Acetoacetyl-CoA. 2 Acetyl-CoA <=> CoA + Acetoacetyl-CoA (R00238, EC 2.3.1.9). Catalysed by acetyl-CoA C-acetyltransferase: ACAT2 (125634003), ACAT1 (125634175).
- (S)-Malate <=> Pyruvate. (S)-Malate + NAD+ <=> Pyruvate + CO2 + NADH + H+ (R00214, EC 1.1.1.38). Catalysed by malate dehydrogenase (oxaloacetate-decarboxylating): ME2 (125636756).
- Pyruvate => Oxaloacetate. ATP + Pyruvate + HCO3- <=> ADP + Orthophosphate + Oxaloacetate (R00344, EC 6.4.1.1). Catalysed by pyruvate carboxylase: PC (125640532).
- Acetyl-CoA => Malonyl-CoA. ATP + Acetyl-CoA + HCO3- <=> ADP + Orthophosphate + Malonyl-CoA (R00742, EC 6.4.1.2). Catalysed by acetyl-CoA carboxylase / biotin carboxylase 2: ACACB (125622905); acetyl-CoA carboxylase / biotin carboxylase 1: ACACA (125624129).
- (R)-Lactate => Pyruvate. (R)-Lactate + 2 Ferricytochrome c <=> Pyruvate + 2 Ferrocytochrome c + 2 H+ (R00197, EC 1.1.2.4). Catalysed by D-lactate dehydrogenase (cytochrome): LDHD (125620872).
- Phosphoenolpyruvate => Pyruvate. Nucleoside triphosphate + Pyruvate <=> NDP + Phosphoenolpyruvate (R02320, EC 2.7.1.40). Catalysed by pyruvate kinase: PKM; pyruvate kinase isozymes R/L: PKLR.
- Oxaloacetate <=> Phosphoenolpyruvate. GTP + Oxaloacetate <=> GDP + Phosphoenolpyruvate + CO2 (R00431, EC 4.1.1.32). Catalysed by phosphoenolpyruvate carboxykinase (GTP): PCK2 (125622247), PCK1 (125622385).
- Oxaloacetate <=> Phosphoenolpyruvate. ITP + Oxaloacetate <=> IDP + Phosphoenolpyruvate + CO2 (R00726, EC 4.1.1.32). Catalysed by phosphoenolpyruvate carboxykinase (GTP): PCK2, PCK1.
- (S)-Malate <=> Fumarate. (S)-Malate <=> Fumarate + H2O (R01082, EC 4.2.1.2). Catalysed by fumarate hydratase, class II: FH (125631906).
- (S)-Lactate <=> Pyruvate. (S)-Lactate + NAD+ <=> Pyruvate + NADH + H+ (R00703, EC 1.1.1.27). Catalysed by L-lactate dehydrogenase: LDHB (125625006), 125639209.
- Ethanol <=> Acetaldehyde. Ethanol + NADP+ <=> Acetaldehyde + NADPH + H+ (R00746, EC 1.1.1.2). Catalysed by alcohol dehydrogenase (NADP+): AKR1A1 (125641441).
- Acetaldehyde <=> Acetate. Acetaldehyde + NAD+ + H2O <=> Acetate + NADH + H+ (R00710, EC 1.2.1.3). Catalysed by aldehyde dehydrogenase (NAD+): ALDH2 (125622710), ALDH16A1 (125627874); aldehyde dehydrogenase family 9 member A1: ALDH9A1 (125641070); aldehyde dehydrogenase family 7 member A1: ALDH7A1 (125636818).
- Ethanol <=> Acetaldehyde. Ethanol + NAD+ <=> Acetaldehyde + NADH + H+ (R00754, EC 1.1.1.1). Catalysed by S-(hydroxymethyl)glutathione dehydrogenase / alcohol dehydrogenase: 125635254; alcohol dehydrogenase 1/7: 125635221, 125635231; alcohol dehydrogenase 4: 125635776.
- (R)-S-Lactoylglutathione => (R)-Lactate. (R)-S-Lactoylglutathione + H2O <=> Glutathione + (R)-Lactate (R01736, EC 3.1.2.6). Catalysed by hydroxyacylglutathione hydrolase: 125644241.
- (R)-Lactaldehyde <=> Methylglyoxal. (R)-Lactaldehyde + NAD+ <=> Methylglyoxal + NADH + H+ (R02527, EC 1.1.1.79). Catalysed by glyoxylate/hydroxypyruvate reductase: 125637386, GRHPR (125637387).
- (R)-S-Lactoylglutathione <=> Methylglyoxal. (R)-S-Lactoylglutathione <=> Glutathione + Methylglyoxal (R02530, EC 4.4.1.5). Catalysed by lactoylglutathione lyase: GLO1 (125633760).

[Modules complete in this genome]
- Pyruvate oxidation, pyruvate => acetyl-CoA (M00307)
